# PSMA6
Organism: Homo sapiens
Evidence: text mining, prediction, high-throughput screens or automatic expansion of pathway diagrams; not curated as such by hand
Identifier: P60900
Protein name: Proteasome subunit alpha type-6

Text-mined or predicted regulation:
JUN (Transcription factor Jun) induces transcription of PSMA6 [ExTRI; PMID 23922701]
NFKB1 complex induces transcription of PSMA6 [ExTRI; PMID 11521190]
NFKB1+NFKB2 complex induces transcription of PSMA6 [ExTRI; PMID 11521190]
NFKB1+REL complex induces transcription of PSMA6 [ExTRI; PMID 11521190]
NFKB1+RELA complex induces transcription of PSMA6 [ExTRI; PMID 11521190]
NFKB1+RELB complex induces transcription of PSMA6 [ExTRI; PMID 11521190]
NFKB2 complex induces transcription of PSMA6 [ExTRI; PMID 11521190]
NFKB2+REL complex induces transcription of PSMA6 [ExTRI; PMID 11521190]
NFKB2+RELA complex induces transcription of PSMA6 [ExTRI; PMID 11521190]
NFKB2+RELB complex induces transcription of PSMA6 [ExTRI; PMID 11521190]
REL complex induces transcription of PSMA6 [ExTRI; PMID 11521190]
RELA complex induces transcription of PSMA6 [ExTRI; PMID 11521190]
RELA+RELB complex induces transcription of PSMA6 [ExTRI; PMID 11521190]
RELB complex induces transcription of PSMA6 [ExTRI; PMID 11521190]
REL+RELA complex induces transcription of PSMA6 [ExTRI; PMID 11521190]
REL+RELB complex induces transcription of PSMA6 [ExTRI; PMID 11521190]
Transcription factors without a cited paper, each regulates transcription of PSMA6: CEBPA [HOCOMOCO, PAZAR, DoRothEA confidence C]; CTCF, EGR1, ESR1, ETS1, FOS, FOXA1, HNF4A, TFAP2C [PAZAR, DoRothEA confidence D]; FOSL2, GABPA, NRF1, SIN3A, SREBF1, SREBF2, ZNF274 [ENCODE-proximal]; GATA3 [JASPAR, PAZAR, DoRothEA confidence C]; HHEX, MEF2B, MEF2C, NFKB2, NR2C2, RELA, RELB, TCF7 [ReMap, DoRothEA confidence D]; STAT1 [ARACNe-GTEx, PAZAR, DoRothEA confidence D]; TCF4 [ENCODE-proximal, ReMap, DoRothEA confidence D]; VDR [JASPAR, PAZAR, ReMap, DoRothEA confidence B]
Phosphorylation at Ser17 by PRKCZ [PhosphoNetworks]